Sphingolipid metabolism - Ruania halotolerans
KEGG pathway rhal00600
Organism: Ruania halotolerans (Prokaryotes > Bacteria > Actinomycetota > Ruania)
Genes are placed on KEGG's reference pathway by orthology. The organism may not use every step.
Class: Metabolism > Lipid metabolism

[Reactions]
Sphingosine 1-phosphate => Ethanolamine phosphate. Sphingosine 1-phosphate <=> Ethanolamine phosphate + Hexadecenal (R06516, EC 4.1.2.27). Catalysed by sphinganine-1-phosphate aldolase: LQF10_09525.
Sphinganine 1-phosphate => Ethanolamine phosphate. Sphinganine 1-phosphate <=> Ethanolamine phosphate + Hexadecanal (R02464, EC 4.1.2.27). Catalysed by sphinganine-1-phosphate aldolase: LQF10_09525.
Digalactosylceramide => Galactosylceramide. Digalactosylceramide + H2O <=> Galactosylceramide + D-Galactose (R04019, EC 3.2.1.22). Catalysed by alpha-galactosidase: melA (LQF10_07660); alpha-galactosidase: LQF10_06345, LQF10_06775.
Sulfatide => Galactosylceramide. Sulfatide + H2O <=> Galactosylceramide + Sulfate (R04856, EC 3.1.6.1). Catalysed by arylsulfatase: LQF10_06845, LQF10_16870.
Lactosylceramide => Glucosylceramide. Lactosylceramide + H2O <=> Glucosylceramide + D-Galactose (R03355, EC 3.2.1.23). Catalysed by beta-galactosidase: LQF10_14745, LQF10_16350, LQF10_17160, LQF10_17205, LQF10_18030.
Gangliotriaosylceramide-II3 sulfate => Lactosylceramide sulfate. Gangliotriaosylceramide-II3 sulfate + H2O <=> Lactosylceramide sulfate + N-Acetyl-D-galactosamine (R12963, EC 3.2.1.52). Catalysed by hexosaminidase: LQF10_04390.
Globoside => alpha-D-Galactosyl-(1->4)-beta-D-galactosyl-(1->4)-beta-D-glucosyl-(1<->1)-ceramide. alpha-D-Galactosyl-(1->4)-beta-D-galactosyl-(1->4)-beta-D-glucosyl-(1<->1)-ceramide + N-Acetyl-D-galactosamine <=> Globoside + H2O (R04184, EC 3.2.1.52). Catalysed by hexosaminidase: LQF10_04390.
alpha-D-Galactosyl-(1->4)-beta-D-galactosyl-(1->4)-beta-D-glucosyl-(1<->1)-ceramide => Lactosylceramide. alpha-D-Galactosyl-(1->4)-beta-D-galactosyl-(1->4)-beta-D-glucosyl-(1<->1)-ceramide + H2O <=> D-Galactose + Lactosylceramide (R03618, EC 3.2.1.22). Catalysed by alpha-galactosidase: melA; alpha-galactosidase: LQF10_06345, LQF10_06775.
N-Acetyl-D-galactosaminyl-(N-acetylneuraminyl)-D-galactosyl-D-glucosylceramide => GM3. N-Acetyl-D-galactosaminyl-(N-acetylneuraminyl)-D-galactosyl-D-glucosylceramide + H2O <=> GM3 + N-Acetyl-D-galactosamine (R04586, EC 3.2.1.52). Catalysed by hexosaminidase: LQF10_04390.
GA2 => Lactosylceramide. GA2 + H2O <=> Lactosylceramide + N-Acetyl-D-galactosamine (R03492, EC 3.2.1.52). Catalysed by hexosaminidase: LQF10_04390.
